One subsystem of EMBL GEMs Proteiniclasticum ruminis DSM 24773, a genome-scale metabolic model of Proteiniclasticum ruminis DSM 24773: 4 reactions and 1 gene.
The model file names no subsystems; reactions are grouped by the subsystem or pathway that their identifiers have in BiGG, VMH, KEGG or MetaCyc, so a group may be only a fragment of its pathway.

1. 3-hydroxyacyl-CoA dehydratase (3-hydroxyisobutyryl-CoA) (mitochondria), EC 4.2.1.17
   H2O + 2-Methylprop-2-enoyl-CoA → (S)-3-Hydroxyisobutyryl-CoA  (cytosol)

2. 2 Methylprop 2 enoyl CoA  2 Methylbut 2 enoyl CoA, EC 4.2.1.17
   H2O + Trans-2-Methylbut-2-enoyl-CoA ⇌ (S)-3-Hydroxy-2-methylbutyryl-CoA  (cytosol)

3. 3 hydroxyacyl CoA dehydrogenase  2 Methylacetoacetyl CoA, EC 1.1.1.35
   NAD+ + (S)-3-Hydroxy-2-methylbutyryl-CoA ⇌ H+ + NADH + 2-Methyl-3-acetoacetyl-CoA  (cytosol)

4. 2-Methylacetyl-CoA thiolase, EC 2.3.1.9
   CoA + 2-Methyl-3-acetoacetyl-CoA → Acetyl-CoA + Propanoyl-CoA  (cytosol)
   Genes: WP_031576019.1

Subsystem: Valine, leucine and isoleucine degradation